UDP-alpha-D-glucuronate biosynthesis in Fodinibius halophilus

Class: Nucleotide-sugar biosynthesis. Proteins placed by automatic annotation (unreviewed entries).

Sub-pathway: UDP-alpha-D-glucuronate from UDP-alpha-D-glucose
Step 1 of 1: UDP-glucose 6-dehydrogenase (EC 1.1.1.22). Genes: G3569_12160 (A0A6M1T4Z1)
  UDP-alpha-D-glucose + 2 NAD(+) + H2O = UDP-alpha-D-glucuronate + 2 NADH + 3 H(+) [RHEA:23596]
